Organism: Cohnella nanjingensis. Proteins placed by automatic annotation (unreviewed entries).

Sub-pathway: protein N(6)-(lipoyl)lysine from octanoyl-[acyl-carrier-protein]
Step 1 of 2: lipoyl(octanoyl) transferase (EC 2.3.1.181). Genes: lipB (H7C19_33965, A0A7X0RY18)
  octanoyl-[ACP] + L-lysyl-[protein] = N(6)-octanoyl-L-lysyl-[protein] + holo-[ACP] + H(+) [RHEA:17665]

Pathway: protein lipoylation via endogenous pathway (protein modification) in Cohnella nanjingensis.
